Protoporphyrin-IX biosynthesis in Prodigiosinella confusarubida

Class: Porphyrin-containing compound metabolism. Proteins placed by automatic annotation (unreviewed entries).

Sub-pathway: 5-aminolevulinate from L-glutamyl-tRNA(Glu)
Step 1 of 2: glutamyl-tRNA reductase (EC 1.2.1.70). Genes: hemA (Ser39006_013325, A0A2I5TKC3)
  (S)-4-amino-5-oxopentanoate + tRNA(Glu) + NADP(+) = L-glutamyl-tRNA(Glu) + NADPH + H(+) [RHEA:12344]
Step 2 of 2: glutamate-1-semialdehyde 2,1-aminomutase (EC 5.4.3.8). Genes: hemL (Ser39006_008665, A0A2I5T5Q8)
  (S)-4-amino-5-oxopentanoate = 5-aminolevulinate [RHEA:14265]

Sub-pathway: coproporphyrinogen-III from 5-aminolevulinate
Step 1 of 4: porphobilinogen synthase (EC 4.2.1.24). Genes: Ser39006_000990 (A0A2I5T1S3)
  2 5-aminolevulinate = porphobilinogen + 2 H2O + H(+) [RHEA:24064]
Step 2 of 4: hydroxymethylbilane synthase (EC 2.5.1.61). Genes: hemC (Ser39006_004065, A0A2I5TFP3)
  4 porphobilinogen + H2O = hydroxymethylbilane + 4 NH4(+) [RHEA:13185]
Step 3 of 4: uroporphyrinogen-III synthase (EC 4.2.1.75). Genes: Ser39006_004060 (A0A2I5TFP7)
  hydroxymethylbilane = uroporphyrinogen III + H2O [RHEA:18965]
Step 4 of 4: uroporphyrinogen decarboxylase (EC 4.1.1.37). Genes: hemE (Ser39006_002285, A0A2I5T2I1)
  uroporphyrinogen III + 4 H(+) = coproporphyrinogen III + 4 CO2 [RHEA:19865]

Sub-pathway: protoporphyrinogen-IX from coproporphyrinogen-III (AdoMet route)
Step 1 of 1: coproporphyrinogen dehydrogenase (EC 1.3.98.3). Genes: hemN (Ser39006_002190, A0A2I5T2F0)
  coproporphyrinogen III + 2 S-adenosyl-L-methionine = protoporphyrinogen IX + 2 5'-deoxyadenosine + 2 L-methionine + 2 CO2 [RHEA:15425]

Sub-pathway: protoporphyrinogen-IX from coproporphyrinogen-III (O2 route)
Step 1 of 1: coproporphyrinogen oxidase (EC 1.3.3.3). Genes: hemF (Ser39006_021010, A0A2I5TP94)
  coproporphyrinogen III + O2 + 2 H(+) = protoporphyrinogen IX + 2 CO2 + 2 H2O [RHEA:18257]

Sub-pathway: protoporphyrin-IX from protoporphyrinogen-IX
Step 1 of 1: protoporphyrinogen IX dehydrogenase (quinone) (EC 1.3.5.3). Genes: hemG (Ser39006_000945, A0A2I5T1S7)
  protoporphyrinogen IX + 3 a menaquinone = protoporphyrin IX + 3 a menaquinol [RHEA:27409]
  protoporphyrinogen IX + 3 a quinone = protoporphyrin IX + 3 a quinol [RHEA:65032]
  protoporphyrinogen IX + 3 a ubiquinone = protoporphyrin IX + 3 a ubiquinol [RHEA:63936]
